Organism: Allium sativum
Source: MapMan bin assignment (PLAZA 5.0)

Genes assigned to this bin (1):
- Asa6G03979

MapMan bin: Cell cycle organisation > organelle division > plastid division > peptidoglycan system > UDP-N-acetylmuramic acid pentapeptide formation > D-alanine:D-alanine ligase (DDL)
Identifier: 13.6.1.8.2.5
Parent bin: Cell cycle organisation > organelle division > plastid division > peptidoglycan system > UDP-N-acetylmuramic acid pentapeptide formation
